Organism: Secale cereale
Source: MapMan bin assignment (PLAZA 5.0)

Genes assigned to this bin (4):
GWHGASIY039350, GWHGASIY009168, GWHGASIY038731, GWHGASIY026401

MapMan bin: Protein biosynthesis > ribosome biogenesis > large ribosomal subunit (LSU) > LSU proteome > component RPL34
Identifier: 17.1.2.1.34
Parent bin: Protein biosynthesis > ribosome biogenesis > large ribosomal subunit (LSU) > LSU proteome
